FAD biosynthesis in Sulfurivirga caldicuralii

Class: Cofactor biosynthesis. Proteins placed by automatic annotation (unreviewed entries).

Sub-pathway: FAD from FMN
Step 1 of 1: FAD synthase (EC 2.7.7.2); riboflavin kinase (EC 2.7.1.26). Genes: SAMN05443662_1385 (A0A1N6GKH9)
  FMN + ATP + H(+) = FAD + diphosphate [RHEA:17237]
  riboflavin + ATP = FMN + ADP + H(+) [RHEA:14357]
